Clusters of the STRING functional association network
Organism: Sutcliffiella horikoshii

Electron transporter, transferring electrons within the cyclic electron transport pathway of photosynthesis activity, and Deglycase PfpI: FZC76_04730, FZC76_04885, GCA_001636495_01014, FZC76_07090, GCA_001636495_02160, GCA_001636495_02161
tRNA aminoacylation for protein translation: proS, glnS, lysS, metG, serS, argS, leuS, tyrS, thrS, pheS, pheT, valS, hisS, aspS, GCA_001636495_02079, lysS-2, GCA_001636495_02119, parC, parE, proS-2, ileS, FZC76_03300, trpS
Mixed, incl. Acriflavin resistance protein, and Bacterial regulatory protein, Fis family: rpoN, FZC76_15410, GCA_001636495_01159, FZC76_10505, FZC76_00555, GCA_001636495_03274, GCA_001636495_03301, FZC76_17665, FZC76_17660, FZC76_17245, GCA_001636495_03797, FZC76_18550, FZC76_18215, iadA, FZC76_18205, GCA_001636495_04124, GCA_001636495_04125, FZC76_13885, GCA_001636495_04286, GCA_001636495_04287
Mixed, incl. Acriflavin resistance protein, and Efflux transmembrane transporter activity: FZC76_00555, GCA_001636495_03274, FZC76_17665, FZC76_17660, FZC76_17245, GCA_001636495_03797, FZC76_18550, GCA_001636495_04124, GCA_001636495_04125, FZC76_13885, GCA_001636495_04286, GCA_001636495_04287
Acriflavin resistance protein, and Biotin-lipoyl like: FZC76_00555, GCA_001636495_03274, FZC76_17665, FZC76_17660, FZC76_17245
Bacterial regulatory protein, Fis family, and Putative sugar-binding domain: rpoN, FZC76_15410, GCA_001636495_01159, FZC76_10505, GCA_001636495_03301
Aminoacyl-tRNA synthetase: proS, glnS, lysS, metG, argS, leuS, thrS, pheS, pheT, valS, hisS, aspS, lysS-2, GCA_001636495_02119, proS-2, ileS, FZC76_03300
tRNA aminoacylation for protein translation: proS, glnS, lysS, metG, argS, leuS, lysS-2, GCA_001636495_02119, proS-2, ileS, FZC76_03300
Mixed, incl. LytTr DNA-binding domain, and P-type sodium transporter activity: GCA_001636495_00106, FZC76_06140, FZC76_06145, FZC76_16655, FZC76_19045, FZC76_19050, FZC76_19055, B4U37_12070, GCA_001636495_02633, GCA_001636495_02634, GCA_001636495_03350, FZC76_03140, FZC76_13580, GCA_001636495_04193, GCA_001636495_04194, GCA_001636495_04195, GCA_001636495_04196
LytTR DNA-binding domain, and Signal transduction histidine kinase, internal region: FZC76_06140, FZC76_06145, FZC76_16655, FZC76_19045, FZC76_19050, FZC76_19055
Aminoacyl-tRNA synthetase, class Ia, anticodon-binding: metG, argS, leuS, proS-2, ileS
Mixed, incl. P-type sodium transporter activity, and Phosphorelay response regulator activity: GCA_001636495_00106, FZC76_13580, GCA_001636495_04193, GCA_001636495_04194, GCA_001636495_04195, GCA_001636495_04196
Mixed, incl. Horizontal gene transfer, and Pilus organization: GCA_001636495_01084, GCA_001636495_01085, FZC76_08445, FZC76_08440, FZC76_08435, FZC76_08430, GCA_001636495_01778, FZC76_08420, FZC76_08415, FZC76_08405, FZC76_08400, GCA_001636495_01791, GCA_001636495_01792, GCA_001636495_01793, proC, GCA_001636495_01903, FZC76_07670, GCA_001636495_01905, GCA_001636495_02032, FZC76_09945, FZC76_09950, GCA_001636495_02035, GCA_001636495_02036, GCA_001636495_02037, GCA_001636495_02038, GCA_001636495_03032, GCA_001636495_03239, FZC76_02630, GCA_001636495_03241, panF, GCA_001636495_03243, FZC76_02650
Horizontal gene transfer, and Pilus organization: GCA_001636495_01084, GCA_001636495_01085, FZC76_08445, FZC76_08440, FZC76_08435, FZC76_08430, GCA_001636495_01778, FZC76_08420, FZC76_08415, FZC76_08405, FZC76_08400, proC, GCA_001636495_01903, FZC76_07670, GCA_001636495_01905, GCA_001636495_02032, FZC76_09945, FZC76_09950, GCA_001636495_02035, GCA_001636495_02036, GCA_001636495_02037, GCA_001636495_02038, GCA_001636495_03032
Establishment of competence for transformation, and Pilus organization: FZC76_08445, FZC76_08440, FZC76_08435, FZC76_08430, GCA_001636495_01778, FZC76_08420, FZC76_08415, FZC76_08405, FZC76_08400, GCA_001636495_02032, FZC76_09945, FZC76_09950, GCA_001636495_02035, GCA_001636495_02036, GCA_001636495_02037, GCA_001636495_02038
Type II/IV secretion system protein, and GspF/PilC family: FZC76_08440, FZC76_08435, FZC76_08430, GCA_001636495_01778, FZC76_08420
Prokaryotic N-terminal methylation motif, and GspF/PilC family: GCA_001636495_02032, FZC76_09945, FZC76_09950, GCA_001636495_02035, GCA_001636495_02037
Mixed, incl. Guanine phosphoribosyltransferase activity, and MafB19-like deaminase: GCA_001636495_01084, GCA_001636495_01085, proC, GCA_001636495_01903, FZC76_07670, GCA_001636495_01905, GCA_001636495_03032
Mixed, incl. Lamin Tail Domain, and Sodium/solute symporter, conserved site: GCA_001636495_03239, FZC76_02630, GCA_001636495_03241, panF, GCA_001636495_03243, FZC76_02650
Mostly uncharacterized, incl. Response to nitrosative stress, and Domain of unknown function (DUF4181): GCA_001636495_00114, GCA_001636495_00115, GCA_001636495_00116, GCA_001636495_00117, FZC76_14860, GCA_001636495_00119, GCA_001636495_00120, GCA_001636495_00121, GCA_001636495_00122, FZC76_14890, FZC76_14895, GCA_001636495_00127, GCA_001636495_00128
Mixed, incl. Response to nitrosative stress, and Inorganic diphosphatase activity: GCA_001636495_00114, GCA_001636495_00115, GCA_001636495_00116, GCA_001636495_00117, FZC76_14860
tRNA aminoacylation for protein translation: proS, glnS, lysS-2, GCA_001636495_02119, FZC76_03300
Mostly uncharacterized, incl. EAL domain, and Chitin binding: GCA_001636495_00633, GCA_001636495_00634, GCA_001636495_02727, glsA, GCA_001636495_03221, FZC76_02540, FZC76_02545, GCA_001636495_03224, FZC76_02555, FZC76_02560, FZC76_03785, GCA_001636495_03494
Mixed, incl. Type II secretion system (T2SS), protein F, and Glutaminase activity: GCA_001636495_00633, GCA_001636495_00634, GCA_001636495_02727, glsA, FZC76_03785, GCA_001636495_03494
Mixed, incl. EAL domain, and Chitin binding: GCA_001636495_03221, FZC76_02540, FZC76_02545, GCA_001636495_03224, FZC76_02555, FZC76_02560
Mixed, incl. Alditol metabolic process, and Cytidylyltransferase-like: FZC76_04365, FZC76_04795, FZC76_04805, FZC76_04810, tagU, FZC76_06500, FZC76_06505, FZC76_06520, FZC76_15365, rapZ, FZC76_15375, whiA, FZC76_09410, FZC76_09405, FZC76_09400, FZC76_09395, FZC76_09165, FZC76_07720, yhbY, nadD, FZC76_07695, FZC76_07685, FZC76_10425, FZC76_11110, GCA_001636495_02586, FZC76_12245, FZC76_12250, FZC76_18930, FZC76_00395, FZC76_00400, FZC76_01715, B4U37_09755, tmcAL, FZC76_17485, FZC76_17480, FZC76_17475, GCA_001636495_03617, FZC76_17470, FZC76_17465
Mixed, incl. Alditol metabolic process, and Cytidylyltransferase-like: FZC76_04365, FZC76_04795, FZC76_04805, FZC76_04810, tagU, FZC76_06500, FZC76_06505, FZC76_06520, FZC76_15365, rapZ, FZC76_15375, whiA, FZC76_09165, FZC76_07720, yhbY, nadD, FZC76_07695, FZC76_07685, FZC76_10425, FZC76_11110, GCA_001636495_02586, FZC76_12245, FZC76_12250, FZC76_18930, FZC76_01715, B4U37_09755, tmcAL, FZC76_17485, FZC76_17480, FZC76_17475
Mixed, incl. DegV, and Alkaline shock protein Asp23: FZC76_04365, tagU, FZC76_06500, FZC76_06505, FZC76_06520, FZC76_15365, rapZ, FZC76_15375, whiA, FZC76_10425, GCA_001636495_02586, FZC76_12245, FZC76_12250, FZC76_18930, FZC76_01715, B4U37_09755, FZC76_17485, FZC76_17480, FZC76_17475
Mixed, incl. DegV, and Alkaline shock protein Asp23: FZC76_04365, FZC76_06520, FZC76_10425, GCA_001636495_02586, FZC76_12245, FZC76_12250, FZC76_18930, FZC76_01715, B4U37_09755, FZC76_17485, FZC76_17480, FZC76_17475
DegV, and Alkaline shock protein Asp23: FZC76_04365, FZC76_06520, FZC76_18930, FZC76_01715, B4U37_09755
Mixed, incl. Cell envelope-related transcriptional attenuator domain, and WhiA C-terminal HTH domain: tagU, FZC76_06500, FZC76_06505, FZC76_15365, rapZ, FZC76_15375, whiA
Mixed, incl. Cytidylyltransferase-like, and Methyltransferase domain 25: FZC76_04795, FZC76_04805, FZC76_04810, FZC76_09165, FZC76_07720, yhbY, nadD, FZC76_07695, FZC76_07685, FZC76_11110, tmcAL
NAD biosynthetic process, and RNA capping: FZC76_07720, yhbY, nadD, FZC76_07695, FZC76_07685
Mixed, incl. Pseudouridine synthase, RsuA/RluB/E/F, and Polysaccharide biosynthesis protein: FZC76_09410, FZC76_09405, FZC76_09400, FZC76_09395, FZC76_00395, FZC76_00400
phenylalanyl-tRNA aminoacylation, and Anticodon-binding: thrS, pheS, pheT, valS, hisS, aspS
Mixed, incl. Polysaccharide biosynthetic process, and Nucleotide-diphospho-sugar transferases: pdaB, GCA_001636495_00895, FZC76_05510, FZC76_05515, galU, GCA_001636495_00899, GCA_001636495_00900, GCA_001636495_00901, GCA_001636495_00902, GCA_001636495_00905, GCA_001636495_00906, GCA_001636495_00907, GCA_001636495_00908, GCA_001636495_00909, GCA_001636495_00910, FZC76_06315, GCA_001636495_01048, FZC76_06435, FZC76_06440, FZC76_06445, FZC76_06450, FZC76_06455, FZC76_06460, FZC76_06465, galU-2, FZC76_06475, FZC76_06480, FZC76_06485, FZC76_06490, FZC76_06495, FZC76_16755, FZC76_16760, GCA_001636495_01385, FZC76_16770, GCA_001636495_01387, GCA_001636495_01388, GCA_001636495_01389, FZC76_16790, GCA_001636495_01391, GCA_001636495_01652, GCA_001636495_03186, GCA_001636495_03187, GCA_001636495_03535, GCA_001636495_03536, GCA_001636495_03537, GCA_001636495_03538, GCA_001636495_03539, GCA_001636495_03540, GCA_001636495_03541, GCA_001636495_03542, GCA_001636495_03544, FZC76_17785, GCA_001636495_03548, GCA_001636495_03549, GCA_001636495_03550, FZC76_17640
Mixed, incl. Polysaccharide biosynthetic process, and Nucleotide-diphospho-sugar transferases: GCA_001636495_00895, FZC76_05510, FZC76_05515, galU, GCA_001636495_00899, GCA_001636495_00900, GCA_001636495_00901, GCA_001636495_00902, GCA_001636495_00905, GCA_001636495_00906, GCA_001636495_00907, GCA_001636495_00908, GCA_001636495_00909, GCA_001636495_00910, FZC76_06315, GCA_001636495_01048, FZC76_06435, FZC76_06440, FZC76_06445, FZC76_06450, FZC76_06455, FZC76_06460, FZC76_06465, galU-2, FZC76_06475, FZC76_06480, FZC76_06485, FZC76_06490, FZC76_06495, FZC76_16755, FZC76_16760, GCA_001636495_01385, FZC76_16770, GCA_001636495_01387, GCA_001636495_01388, GCA_001636495_01389, FZC76_16790, GCA_001636495_01391, GCA_001636495_03539, GCA_001636495_03540, GCA_001636495_03541, GCA_001636495_03542, GCA_001636495_03544, FZC76_17785, GCA_001636495_03548, GCA_001636495_03549, GCA_001636495_03550
Polysaccharide biosynthetic process, and Glycosyltransferase Family 4: GCA_001636495_00895, FZC76_05510, FZC76_05515, galU, GCA_001636495_00899, GCA_001636495_00900, GCA_001636495_00901, GCA_001636495_00902, GCA_001636495_00905, GCA_001636495_00906, GCA_001636495_00907, GCA_001636495_00908, GCA_001636495_00909, GCA_001636495_00910, FZC76_06315, GCA_001636495_01048, FZC76_06435, FZC76_06440, FZC76_06445, FZC76_06450, FZC76_06455, FZC76_06495, FZC76_16755, FZC76_16760, GCA_001636495_01385, FZC76_16770, GCA_001636495_01387, GCA_001636495_01388, GCA_001636495_01389, FZC76_16790, GCA_001636495_01391, GCA_001636495_03539, GCA_001636495_03540, GCA_001636495_03541, GCA_001636495_03542, GCA_001636495_03544, FZC76_17785, GCA_001636495_03548, GCA_001636495_03549, GCA_001636495_03550
Polysaccharide biosynthetic process, and O-Antigen ligase: GCA_001636495_00895, FZC76_05510, FZC76_05515, galU, GCA_001636495_00899, GCA_001636495_00900, GCA_001636495_00901, GCA_001636495_00902, GCA_001636495_00905, GCA_001636495_00906, GCA_001636495_00907, GCA_001636495_00908, GCA_001636495_00909, GCA_001636495_00910, FZC76_06315, FZC76_16755, FZC76_16760, GCA_001636495_01385, FZC76_16770, GCA_001636495_01387, GCA_001636495_01388, GCA_001636495_01389, FZC76_16790, GCA_001636495_01391
Polysaccharide biosynthetic process, and O-Antigen ligase: GCA_001636495_00895, FZC76_05510, FZC76_05515, galU, GCA_001636495_00899, GCA_001636495_00900, GCA_001636495_00901, GCA_001636495_00902, GCA_001636495_00905, GCA_001636495_00906, GCA_001636495_00907, FZC76_06315
